One subsystem of AGORA2 Lachnospiraceae nov ERR2230114, a genome-scale metabolic model of Lachnospiraceae nov ERR2230114, version 2.01: 5 reactions and 7 genes.
Reactions are grouped by the subsystem they have in other AGORA2 strains.

1. glutamate racemase, EC 5.1.1.3
   D-Glutamate <=> L-glutamate  (cytoplasm)

2. Glutamine Synthetase, EC 6.3.1.2
   ATP + L-glutamate + Ammonium => ADP + L-glutamine + proton + hydrogenphosphate  (cytoplasm)
   Genes: ERR2230114.contigs.RAST.CDS.2239 or ERR2230114.contigs.RAST.CDS.2419

3. glutaminase, EC 1.4.1.13, 1.4.7.1, 3.5.1.2, 3.5.1.38, 4.3.3.6, 6.3.4.2, 6.3.5.2, 6.3.5.4, 6.3.5.5
   L-glutamine + Water => L-glutamate + Ammonium  (cytoplasm)
   Genes: ERR2230114.contigs.RAST.CDS.375

4. glutamate dehydrogenase (NADP), EC 1.4.1.4
   L-glutamate + Water + Nicotinamide adenine dinucleotide phosphate <=> 2-Oxoglutarate + proton + Nicotinamide adenine dinucleotide phosphate - reduced + Ammonium  (cytoplasm)
   Genes: ERR2230114.contigs.RAST.CDS.1423

5. L-Glutamate:NADP+ oxidoreductase (transaminating), EC 1.4.1.13
   2 L-glutamate + Nicotinamide adenine dinucleotide phosphate <=> 2-Oxoglutarate + L-glutamine + proton + Nicotinamide adenine dinucleotide phosphate - reduced  (cytoplasm)
   Genes: (ERR2230114.contigs.RAST.CDS.937 or ERR2230114.contigs.RAST.CDS.204) and ERR2230114.contigs.RAST.CDS.936

Subsystem: Glutamate metabolism